Organism: Selenomonas sputigena ATCC 35185. Proteins placed by automatic annotation (unreviewed entries).

Other members. Genes: Selsp_2014 (C9LYR7)

Pathway: sucrose metabolism (glycan biosynthesis) in Selenomonas sputigena ATCC 35185.
